# Folate transport and metabolism - Anoxybacter fermentans
KEGG pathway aft04981
Organism: Anoxybacter fermentans (Prokaryotes > Bacteria > Clostridia > Anoxybacter)
Genes are placed on KEGG's reference pathway by orthology. The organism may not use every step.
Only part of this genome's gene assignments is listed here.
Class: Organismal Systems > Digestive system

## Genes
- BBF96_09510: serine hydroxymethyltransferase [K00600; EC 2.1.2.1]
